# RNA biosynthesis > transcriptional regulation > transcription factor (bHLH)

Organism: Helianthus annuus
Source: MapMan bin assignment (PLAZA 5.0)

Genes assigned to this bin (248):
HanXRQChr14g0442671, HanXRQChr15g0478231, HanXRQChr15g0479591, HanXRQChr07g0200051, HanXRQChr14g0462861, HanXRQChr15g0474071, HanXRQChr16g0508161, HanXRQChr17g0536171, HanXRQChr05g0141021, HanXRQChr03g0083631, HanXRQChr02g0034271, HanXRQChr09g0249451, HanXRQChr16g0522691, HanXRQChr02g0048651, HanXRQChr05g0130741, HanXRQChr05g0163561, HanXRQChr14g0461841, HanXRQChr10g0303841, HanXRQChr11g0324061, HanXRQChr11g0327741, HanXRQChr09g0263761, HanXRQChr03g0086191, HanXRQChr02g0041001, HanXRQChr15g0493421, HanXRQChr06g0170931,
HanXRQChr04g0109421, HanXRQChr01g0014781, HanXRQChr04g0103841, HanXRQChr13g0399001, HanXRQChr17g0563501, HanXRQChr03g0068661, HanXRQChr01g0017341, HanXRQChr14g0441101, HanXRQChr11g0346631, HanXRQChr07g0206721, HanXRQChr08g0215071, HanXRQChr01g0008621, HanXRQChr14g0447571, HanXRQChr10g0299401, HanXRQChr13g0422271, HanXRQChr10g0294441, HanXRQChr15g0493921, HanXRQChr13g0422161, HanXRQChr16g0529471, HanXRQChr10g0277701, HanXRQChr09g0267441, HanXRQChr15g0468041, HanXRQChr03g0075891, HanXRQChr03g0076161, HanXRQChr17g0562881,
HanXRQChr17g0563241, HanXRQChr08g0233941, HanXRQChr10g0305071, HanXRQChr15g0478061, HanXRQChr09g0273751, HanXRQChr17g0541581, HanXRQChr17g0552431, HanXRQChr02g0043331, HanXRQChr13g0399031, HanXRQChr04g0127551, HanXRQChr03g0088191, HanXRQChr14g0430771, HanXRQChr12g0382231, HanXRQChr07g0189031, HanXRQChr15g0495881, HanXRQChr12g0371921, HanXRQChr14g0439701, HanXRQChr08g0208711, HanXRQChr13g0393541, HanXRQChr12g0381261, HanXRQChr17g0570561, HanXRQChr10g0298701, HanXRQChr08g0227161, HanXRQChr05g0152971, HanXRQChr11g0346541,
HanXRQChr10g0290321, HanXRQChr13g0393561, HanXRQChr08g0234131, HanXRQChr10g0291281, HanXRQChr10g0293691, HanXRQChr05g0133251, HanXRQChr07g0192771, HanXRQChr07g0203341, HanXRQChr16g0505981, HanXRQChr16g0518881, HanXRQChr05g0158091, HanXRQChr09g0238101, HanXRQChr17g0545171, HanXRQChr01g0007091, HanXRQChr08g0225561, HanXRQChr13g0396571, HanXRQChr02g0058371, HanXRQChr09g0245171, HanXRQChr07g0192751, HanXRQChr11g0324071, HanXRQChr03g0064821, HanXRQChr01g0008511, HanXRQChr12g0365131, HanXRQChr15g0465071, HanXRQChr16g0528191,
HanXRQChr07g0187951, HanXRQChr11g0346551, HanXRQChr08g0226621, HanXRQChr05g0140111, HanXRQChr01g0017191, HanXRQChr04g0111431, HanXRQChr08g0236331, HanXRQChr09g0263681, HanXRQChr09g0265291, HanXRQChr11g0324101, HanXRQChr09g0251191, HanXRQChr10g0306471, HanXRQChr16g0524231, HanXRQChr15g0487871, HanXRQChr07g0203821, HanXRQChr14g0461851, HanXRQChr01g0023161, HanXRQChr11g0343171, HanXRQChr15g0474041, HanXRQChr13g0391021, HanXRQChr15g0475741, HanXRQChr05g0159001, HanXRQChr14g0449871, HanXRQChr04g0095941, HanXRQChr03g0060341,
HanXRQChr15g0463301, HanXRQChr11g0324091, HanXRQChr17g0556771, HanXRQChr17g0535851, HanXRQChr09g0267521, HanXRQChr03g0066301, HanXRQChr06g0167481, HanXRQChr08g0211821, HanXRQChr09g0253051, HanXRQChr04g0118301, HanXRQChr08g0215631, HanXRQChr15g0497311, HanXRQChr16g0524591, HanXRQChr14g0435881, HanXRQChr17g0568271, HanXRQChr05g0158031, HanXRQChr15g0486101, HanXRQChr01g0007251, HanXRQChr13g0400331, HanXRQChr03g0074841, HanXRQChr12g0358031, HanXRQChr07g0203571, HanXRQChr03g0093291, HanXRQChr07g0189271, HanXRQChr06g0182041,
HanXRQChr12g0376141, HanXRQChr08g0232161, HanXRQChr05g0155231, HanXRQChr13g0395281, HanXRQChr13g0392901, HanXRQChr02g0034281, HanXRQChr17g0539631, HanXRQChr05g0163221, HanXRQChr03g0092041, HanXRQChr10g0285031, HanXRQChr12g0364831, HanXRQChr10g0295451, HanXRQChr17g0553701, HanXRQChr13g0403981, HanXRQChr12g0382221, HanXRQChr02g0056351, HanXRQChr03g0086211, HanXRQChr03g0071131, HanXRQChr14g0438651, HanXRQChr10g0298711, HanXRQChr09g0251771, HanXRQChr10g0281311, HanXRQChr06g0171301, HanXRQChr01g0019641, HanXRQChr01g0021931,
HanXRQChr11g0324121, HanXRQChr16g0517091, HanXRQChr05g0130851, HanXRQChr16g0519601, HanXRQChr09g0262941, HanXRQChr09g0271431, HanXRQChr17g0551191, HanXRQChr10g0278181, HanXRQChr10g0298681, HanXRQChr13g0422911, HanXRQChr04g0123341, HanXRQChr05g0145971, HanXRQChr10g0298721, HanXRQChr13g0422191, HanXRQChr09g0266671, HanXRQChr04g0104021, HanXRQChr11g0351651, HanXRQChr17g0563221, HanXRQChr16g0513391, HanXRQChr15g0484281, HanXRQChr09g0270901, HanXRQChr12g0367441, HanXRQChr11g0344001, HanXRQChr14g0447591, HanXRQChr05g0151721,
HanXRQChr08g0214401, HanXRQChr15g0482801, HanXRQChr06g0165851, HanXRQChr05g0130951, HanXRQChr08g0220631, HanXRQChr13g0414301, HanXRQChr06g0167621, HanXRQChr04g0102801, HanXRQChr16g0528911, HanXRQChr16g0509371, HanXRQChr13g0387041, HanXRQChr07g0203801, HanXRQChr02g0058551, HanXRQChr02g0034251, HanXRQChr07g0185981, HanXRQChr09g0263211, HanXRQChr13g0407071, HanXRQChr08g0236901, HanXRQChr14g0449101, HanXRQChr16g0502521, HanXRQChr02g0034261, HanXRQChr09g0276041, HanXRQChr17g0560171, HanXRQChr02g0040991, HanXRQChr11g0333051,
HanXRQChr09g0260121, HanXRQChr10g0278051, HanXRQChr17g0552271, HanXRQChr16g0501141, HanXRQChr17g0547671, HanXRQChr12g0362731, HanXRQChr02g0033271, HanXRQChr12g0358491, HanXRQChr12g0375631, HanXRQChr02g0056251, HanXRQChr11g0346601, HanXRQChr16g0516351, HanXRQChr10g0291891, HanXRQChr10g0282841, HanXRQChr13g0422251, HanXRQChr11g0324081, HanXRQChr11g0329111, HanXRQChr15g0467011, HanXRQChr05g0154351, HanXRQChr16g0501481, HanXRQChr03g0066601, HanXRQChr16g0498841, HanXRQChr09g0242971

Identifier: 15.5.30
Parent bin: RNA biosynthesis > transcriptional regulation
